EMBL GEMs Geodermatophilus soli DSM 45843: Amino Acid Metabolism
Organism: Geodermatophilus soli DSM 45843
4 reactions and 4 genes.
The model file names no subsystems; reactions are grouped by the subsystem or pathway that their identifiers have in BiGG, VMH, KEGG or MetaCyc, so a group may be only a fragment of its pathway.

1. L-alanine dehydrogenase (ALAD_L), EC 1.4.1.1
   L-Alanine + H2O + NAD+ -> H+ + NADH + Ammonium + Pyruvate  (cytosol)
   Genes: WP_091247293.1

2. Carboxyspermidine dehydrogenase (CSPMDDH), EC 1.5.1.43
   L-Aspartate 4-semialdehyde + H+ + NADPH + Putrescine -> H2O + NADP+ + Carboxyspermidine  (cytosol)
   Genes: WP_091239961.1

3. Carboxynorspermidine decarboxylase (CSPMDDC), EC 4.1.1.96
   H+ + Carboxyspermidine -> CO2 + Spermidine  (cytosol)

4. Ornithine transacetylase (ORNTAC), EC 2.3.1.35
   N2-Acetyl-L-ornithine + L-Glutamate <-> N-Acetyl-L-glutamate + Ornithine  (cytosol)
   Genes: WP_091248965.1 or WP_091249720.1

Genes: WP_091247293.1, WP_091239961.1, WP_091248965.1, WP_091249720.1